CDH3
Organism: Sus scrofa
Protein name: Cadherin-3 (Fragment)

Ligands in cell-cell communication lists:
CDH3 (Cadherin-3 (Fragment)): listed by ConnectomeDB2025; inferred from the human pair; PMID 28045038